L-arginine biosynthesis in Spirochaeta lutea

Class: Amino-acid biosynthesis. Proteins placed by automatic annotation (unreviewed entries).

Sub-pathway: N(2)-acetyl-L-ornithine from L-glutamate
Step 1 of 4: amino-acid N-acetyltransferase (EC 2.3.1.1); glutamate N-acetyltransferase (EC 2.3.1.35). Genes: argJ (DC28_04025, A0A098R3X7)
  L-glutamate + acetyl-CoA = N-acetyl-L-glutamate + CoA + H(+) [RHEA:24292]
  N(2)-acetyl-L-ornithine + L-glutamate = N-acetyl-L-glutamate + L-ornithine [RHEA:15349]
Step 3 of 4: N-acetyl-gamma-glutamyl-phosphate reductase (EC 1.2.1.38). Genes: argC (DC28_03500, A0A098R0I8)
  N-acetyl-L-glutamate 5-semialdehyde + phosphate + NADP(+) = N-acetyl-L-glutamyl 5-phosphate + NADPH + H(+) [RHEA:21588]

Sub-pathway: carbamoyl phosphate from bicarbonate
Step 1 of 1: carbamoyl-phosphate synthase (glutamine-hydrolyzing) (EC 6.3.5.5). Genes: carA (DC28_01275, A0A098R2J1)
  hydrogencarbonate + L-glutamine + 2 ATP + H2O = carbamoyl phosphate + L-glutamate + 2 ADP + phosphate + 2 H(+) [RHEA:18633]
  L-glutamine + H2O = L-glutamate + NH4(+) [RHEA:15889]

Sub-pathway: L-arginine from L-ornithine and carbamoyl phosphate
Step 2 of 3: argininosuccinate synthase (EC 6.3.4.5). Genes: argG (DC28_03485, A0A098R3Z4)
  L-citrulline + L-aspartate + ATP = 2-(N(omega)-L-arginino)succinate + AMP + diphosphate + H(+) [RHEA:10932]

Not placed at a step:
Other members. Genes: argR (DC28_03505, A0A098R001)
